CMP-3-deoxy-D-manno-octulosonate biosynthesis in Oleiphilus messinensis

Class: Nucleotide-sugar biosynthesis. Proteins placed by automatic annotation (unreviewed entries).

Sub-pathway: CMP-3-deoxy-D-manno-octulosonate from 3-deoxy-D-manno-octulosonate and CTP
Step 1 of 1: 3-deoxy-manno-octulosonate cytidylyltransferase (EC 2.7.7.38). Genes: kdsB (OLMES_2079, A0A1Y0I6N5)
  3-deoxy-alpha-D-manno-oct-2-ulosonate + CTP = CMP-3-deoxy-beta-D-manno-octulosonate + diphosphate [RHEA:23448]
